Glutathione biosynthesis in Seriola lalandi dorsalis

Class: Sulfur metabolism. Proteins placed by automatic annotation (unreviewed entries).

Sub-pathway: glutathione from L-cysteine and L-glutamate
Step 1 of 2: glutamate--cysteine ligase (EC 6.3.2.2). Genes: ENSSLDG00000001177.1 (A0A3B4WG17)
  L-cysteine + L-glutamate + ATP = gamma-L-glutamyl-L-cysteine + ADP + phosphate + H(+) [RHEA:13285]
Step 2 of 2: glutathione synthase (EC 6.3.2.3). Genes: ENSSLDG00000010339.1 (A0A3B4XB23)
  gamma-L-glutamyl-L-cysteine + glycine + ATP = glutathione + ADP + phosphate + H(+) [RHEA:13557]
Step 2 of 2: glutathione synthase (EC 6.3.2.3). Genes: ENSSLDG00000010490.1 (A0A3B4X6C2)
  gamma-L-glutamyl-L-cysteine + glycine + ATP = glutathione + ADP + phosphate + H(+) [RHEA:13557]
  gamma-L-glutamyl-(2S)-2-aminobutanoate + glycine + ATP = ophthalmate + ADP + phosphate + H(+) [RHEA:72075]

Not placed at a step:
Other members. Genes: ENSSLDG00000001213.1 (A0A3B4WCF3)
